Fatty acid biosynthesis in Gossypium klotzschianum

Class: Lipid metabolism. Proteins placed by automatic annotation (unreviewed entries).

Member: very-long-chain 3-oxoacyl-CoA synthase (EC 2.3.1.199). Genes: Goklo_022669 (A0A7J8TNC9), Goklo_022992 (A0A7J8TP85), Goklo_025569 (A0A7J8TS33), Goklo_027124 (A0A7J8TXC5), Goklo_014159 (A0A7J8U6Q1), Goklo_015110 (A0A7J8UAB9), Goklo_015929 (A0A7J8UCJ3), Goklo_016594 (A0A7J8UFE6), Goklo_016989 (A0A7J8UG60), Goklo_017664 (A0A7J8UI89), Goklo_018976 (A0A7J8UMS2), Goklo_019246 (A0A7J8UN69), Goklo_008524 (A0A7J8V0E0), Goklo_009963 (A0A7J8V574), Goklo_010549 (A0A7J8V6B8), Goklo_011269 (A0A7J8V9J6), Goklo_005886 (A0A7J8VGC1), Goklo_006947 (A0A7J8VKA2), Goklo_004563 (A0A7J8VQ70), Goklo_005134 (A0A7J8VR32), Goklo_002525 (A0A7J8VTF2)
  a very-long-chain acyl-CoA + malonyl-CoA + H(+) = a very-long-chain 3-oxoacyl-CoA + CO2 + CoA [RHEA:32727]
Member: very-long-chain (3R)-3-hydroxyacyl-CoA dehydratase (EC 4.2.1.134). Genes: Goklo_028587 (A0A7J8U205), Goklo_020921 (A0A7J8UUA5)
  a very-long-chain (3R)-3-hydroxyacyl-CoA = a very-long-chain (2E)-enoyl-CoA + H2O [RHEA:45812]
Other members. Genes: Goklo_028814 (A0A7J8U316), Goklo_018745 (A0A7J8ULN6), Goklo_006417 (A0A7J8VI21), Goklo_002386 (A0A7J8VU41), Goklo_001071 (A0A7J8VZ68)
